L-phenylalanine biosynthesis in Nocardioides thalensis

Class: Amino-acid biosynthesis. Proteins placed by automatic annotation (unreviewed entries).

Sub-pathway: phenylpyruvate from prephenate
Step 1 of 1: prephenate dehydratase (EC 4.2.1.51). Genes: HNR19_004083 (A0A853C6A8)
  prephenate + H(+) = 3-phenylpyruvate + CO2 + H2O [RHEA:21648]
